Pathway: Vitamin B6 metabolism - Lactobacillus acidophilus La-14
KEGG pathway lad00750
Organism: Lactobacillus acidophilus La-14 (Prokaryotes > Bacteria > Bacilli > Lactobacillus)
The steps and any description are KEGG's general ones. This genome's genes are matched to them by orthology.
Class: Metabolism > Metabolism of cofactors and vitamins

## Reactions
O-Phospho-4-hydroxy-L-threonine => 4-Hydroxy-L-threonine. O-Phospho-4-hydroxy-L-threonine + H2O <=> 4-Hydroxy-L-threonine + Orthophosphate (R05086, EC 4.2.3.1). Catalysed by threonine synthase: LA14_1220.
Pyridoxal => Pyridoxal phosphate. ATP + Pyridoxal <=> ADP + Pyridoxal phosphate (R00174, EC 2.7.1.35). Catalysed by pyridoxine kinase: LA14_1022.
Pyridoxine => Pyridoxine phosphate. ATP + Pyridoxine <=> ADP + Pyridoxine phosphate (R01909, EC 2.7.1.35). Catalysed by pyridoxine kinase: LA14_1022.
Pyridoxamine => Pyridoxamine phosphate. ATP + Pyridoxamine <=> ADP + Pyridoxamine phosphate (R02493, EC 2.7.1.35). Catalysed by pyridoxine kinase: LA14_1022.
